Glycerophospholipid metabolism in Clostridium sulfidigenes

Class: Membrane lipid metabolism. Proteins placed by automatic annotation (unreviewed entries).

Member: glycerol-3-phosphate dehydrogenase [NAD(P)(+)] (EC 1.1.1.94); glycerol-3-phosphate dehydrogenase (NAD(+)) (EC 1.1.1.8). Genes: gpsA (IO99_09670, A0A084JBL2)
  sn-glycerol 3-phosphate + NAD(+) = dihydroxyacetone phosphate + NADH + H(+) [RHEA:11092]
  sn-glycerol 3-phosphate + NADP(+) = dihydroxyacetone phosphate + NADPH + H(+) [RHEA:11096]
